UDP-alpha-D-glucuronate biosynthesis in Ptilorrhoa leucosticta

Class: Nucleotide-sugar biosynthesis. Proteins placed by automatic annotation (unreviewed entries).

Sub-pathway: UDP-alpha-D-glucuronate from UDP-alpha-D-glucose
Step 1 of 1: UDP-glucose 6-dehydrogenase (EC 1.1.1.22). Genes: Ugdh (PTILEU_R00069, A0A7K8LS37)
  UDP-alpha-D-glucose + 2 NAD(+) + H2O = UDP-alpha-D-glucuronate + 2 NADH + 3 H(+) [RHEA:23596]
